L-threonine degradation via propanoate pathway in Hydrogenophaga intermedia

Class: Amino-acid degradation. Proteins placed by automatic annotation (unreviewed entries).

Sub-pathway: propanoate from L-threonine
Step 1 of 4: threonine ammonia-lyase (EC 4.3.1.19); L-serine ammonia-lyase (EC 4.3.1.17). Genes: BN948_02776 (A0A1L1PE50)
  L-threonine = 2-oxobutanoate + NH4(+) [RHEA:22108]
  L-serine = pyruvate + NH4(+) [RHEA:19169]
